cycloartenol biosynthesis

Organism: Oryza meridionalis
Source: OmeridionalisCyc enzyme list, placed on PMN pathways by enzyme name (computationally predicted pathway/genome database)

Identifier: PWY-8028
Pathway class: Sterol Biosynthesis; Triterpenoid Biosynthesis
Linked pathways: cycloartenol -> ergosterol biosynthesis II; (3S)-2,3-epoxy-2,3-dihydrosqualene -> epoxysqualene biosynthesis
Evidence in the reference record: experimental
References: PMID 18154734

Summary (from the reference record of this pathway):
Oxidosqualene cyclases (OSCs) are among the most conserved sterol bosynthetic enzymes at the sequence level, and homologues have been detected in all species capable of sterol synthesis. There are two main types of sterols-producing OSCs based on the end product of the cyclization: EC 5.4.99.7, lanosterol synthase, which is found in animals, fungi, choanozoa, trypanosomatids, dinoflagellates, and some bacteria such as Methylococcus capsulatus; and EC 5.4.99.8, cycloartenol synthase, which is found in higher plants, red and green algae, amoebozoa, diatoms, euglenids, heterolobosea and some bacteria such as Stigmatella aurantiaca (see cycloartenol biosynthesis) [PMID 12519197, 24596261]. A rare third type is EC 5.4.99.47, parkeol synthase [PMID 21526825]. The reaction catalyzed by OSCs is remarkably complex [PMID 16754609]. The key steps in the cyclization include: 1. Positioning of squalene 2,3-epoxide in a prefolded configuration within the active site. 2. Protonation of the epoxide group by a catalytic acid. 3. Ring formation, during which cation intermediates are stabilized by cation–π interactions with aromatic residues of the active site, followed by migration of the cation out to C20. 4. Skeletal rearrangement via hydride- and methyl-shifts (largely spontaneous) as the proton migrates back to a region of high π-electron density around the B/C rings. 5. Deprotonation by basic residues to quench the final protosteryl cation; the position of the deprotonation determines the OSC product (lanosterol versus cycloartenol). It has been proposed that the ancestral sterol biosynthesis pathway produced cycloartenol as a final product, and that the evolution of the pathway beyond cycloartenol took place only as a result of the rising concentrations of oxygen in the atmosphere following the onset of photosynthesis [PMID 9383366].

Reaction steps:
1. (3S)-2,3-epoxy-2,3-dihydrosqualene => cycloartenol (EC 5.4.99.8; CYCLOARTENOL-SYNTHASE-RXN)
   enzyme: cycloartenol synthase, encoded by OMERI02G03910

Genes (1): OMERI02G03910
